Pathway: Circadian entrainment - Enhydra lutris kenyoni (northern sea otter)
KEGG pathway elk04713
Organism: Enhydra lutris kenyoni (northern sea otter) (Eukaryotes > Animals > Mammals > Carnivora)
Projected from a reference pathway through KEGG orthologs, so not all of it need apply to this organism.
Class: Organismal Systems > Environmental adaptation

Circadian entrainment is a fundamental property by which the period of the internal biological clock is entrained by recurring exogenous signals, such that the organism's endocrine and behavioral rhythms are synchronized to environmental cues. In mammals, a master clock is located in the suprachiasmatic nuclei (SCN) of the hypothalamus and may synchronize circadian oscillators in peripheral tissues. Light signal is the dominant synchronizer for master SCN clock. Downstream from the retina, glutamate and PACAP are released and trigger the activation of signal transduction cascades, including CamKII and nNOS activity, cAMP- and cGMP-dependent protein kinases, and mitogen-activated protein kinase (MAPK). Of non-photic entrainment, important phase shifting capabilities have been found for melatonin, which inhibits light-induced phase shifts through inhibition of adenylate cyclase (AC). Multiple entrainment pathways converge into CREB regulation. In turn, phosphorylated CREB activates clock gene expression.

Interactions and regulation (reference wiring, genes placed by orthology):
Key: -> activation, -| inhibition, => induced expression, =| repressed expression, --- binding, -+- dissociation, ..> indirect effect, -/- lost interaction, ... state change.
ITPR1/ITPR3 is linked to NOS1 and 111158594 [CALM] group (111158594 [CALM], 111158606 [CALM], 111154855 [CALM], 111160633 [CALM], 111155835 [CALM], 111148494 [CALM], 111153268 [CALM]) via Calcium cation
111158594 [CALM] group -> 111140840 [CAMK2] group (111140840 [CAMK2], 111145432 [CAMK2], 111153485 [CAMK2], 111156985 [CAMK2])
111140840 [CAMK2] group -> NOS1 (phosphorylation)
111140840 [CAMK2] group -> 111162236 [ERK]/111142759 [ERK] (indirect effect)
NOS1 is linked to 111162236 [ERK]/111142759 [ERK] and 111139263 [RASD1] via Nitric oxide
NOS1 --- 111151138 [NOS1AP]
111151138 [NOS1AP] --- 111139263 [RASD1]
111139263 [RASD1] -> GNAI3 group (GNAI3, GNB5, GNG14, 111155312 [GNAI], 111143783 [GNAI], 111157367 [GNAO], 111154601 [GNB1], 111145586 [GNB2], 111159773 [GNB3], 111148588 [GNB4], 111159618 [GNG2], 111149566 [GNG3], 111160502 [GNG4], 111143000 [GNG5], 111161718 [GNG7], 111160835 [GNG8], 111145828 [GNG10], 111147333 [GNG11], 111142967 [GNG12], 111156207 [GNG13], 111147281 [GNGT1], 111151818 [GNGT2])
GNAI3 group -> 111162236 [ERK]/111142759 [ERK] (indirect effect)
111162236 [ERK]/111142759 [ERK] -> 111148567 [RPS6KA5] (phosphorylation)
111148567 [RPS6KA5] -> 111147575 [CREB1] (phosphorylation)
111147575 [CREB1] => PER1/PER2/PER3; FOS
111161376 [RYR1]/111144745 [RYR2]/111159558 [RYR3] is linked to NOS1 and 111158594 [CALM] group via Calcium cation
L-Glutamate is linked to 111140968 [GRIA1] group (111140968 [GRIA1], 111153762 [GRIA2], 111157250 [GRIA3], 111153760 [GRIA4]) and 111145480 [GRIN1] group (111145480 [GRIN1], 111145775 [GRIN1], 111156070 [GRIN2A], 111142166 [GRIN2B], 111160373 [GRIN2C], 111160688 [GRIN2D]) (relation type not given)
111145480 [GRIN1] group is linked to NOS1 and 111158594 [CALM] group via Calcium cation
111145480 [GRIN1] group -> 111151233 [CACNA1G]/111156013 [CACNA1H]/111157525 [CACNA1I] (indirect effect)
111151233 [CACNA1G]/111156013 [CACNA1H]/111157525 [CACNA1I] is linked to NOS1 and 111158594 [CALM] group via Calcium cation
111140968 [GRIA1] group -> 111145480 [GRIN1] group (indirect effect)
111145480 [GRIN1] group -> 111159674 [CACNA1C]/111143738 [CACNA1D] (indirect effect)
111159674 [CACNA1C]/111143738 [CACNA1D] is linked to 111158594 [CALM] group and NOS1 via Calcium cation
NOS1 is linked to GUCY1A1 group (GUCY1A1, GUCY1B1, 111153821 [GUCY1A], 111147095 [GUCY1B]) via Nitric oxide
GUCY1A1 group is linked to PRKG1/PRKG2 via 3',5'-Cyclic GMP
PRKG1/PRKG2 -> 111147575 [CREB1] (indirect effect)
111142372 [ADCYAP] -> 111147323 [ADCYAP1R1]
111147323 [ADCYAP1R1] -> GNB5 group (GNB5, GNG14, 111141614 [GNAS], 111141312 [GNAS], 111154601 [GNB1], 111145586 [GNB2], 111159773 [GNB3], 111148588 [GNB4], 111159618 [GNG2], 111149566 [GNG3], 111160502 [GNG4], 111143000 [GNG5], 111161718 [GNG7], 111160835 [GNG8], 111145828 [GNG10], 111147333 [GNG11], 111142967 [GNG12], 111156207 [GNG13], 111147281 [GNGT1], 111151818 [GNGT2])
GNB5 group -> ADCY3 group (ADCY3, ADCY10, 111157054 [ADCY1], 111153427 [ADCY2], 111162403 [ADCY4], 111155044 [ADCY5], 111157825 [ADCY6], 111157326 [ADCY7], 111146667 [ADCY8], 111156133 [ADCY9], 111147511 [ADCY10])
ADCY3 group is linked to 111162516 [PKA]/111143399 [PKA] via 3',5'-Cyclic AMP
111162516 [PKA]/111143399 [PKA] -> 111147575 [CREB1] (phosphorylation)
111162516 [PKA]/111143399 [PKA] -> 111148567 [RPS6KA5] (indirect effect)
111147323 [ADCYAP1R1] -> 111141614 [GNAS]/111141312 [GNAS]
111141614 [GNAS]/111141312 [GNAS] -> ADCY3 group
111141614 [GNAS]/111141312 [GNAS] -+- GNG14 group (GNB5, GNG14, 111154601 [GNB1], 111145586 [GNB2], 111159773 [GNB3], 111148588 [GNB4], 111159618 [GNG2], 111149566 [GNG3], 111160502 [GNG4], 111143000 [GNG5], 111161718 [GNG7], 111160835 [GNG8], 111145828 [GNG10], 111147333 [GNG11], 111142967 [GNG12], 111156207 [GNG13], 111147281 [GNGT1], 111151818 [GNGT2])
GNG14 group -> 111162236 [ERK]/111142759 [ERK] (indirect effect)
111139263 [RASD1] -| GNG14 group; 111162516 [PKA]/111143399 [PKA] (indirect effect)
Melatonin is linked to 111154372 [MTNR1B] and 111144644 [MTNR1A] (relation type not given)
111154372 [MTNR1B] -> 111155312 [GNAI] group (GNAI3, GNB5, GNG14, 111155312 [GNAI], 111143783 [GNAI], 111154601 [GNB1], 111145586 [GNB2], 111159773 [GNB3], 111148588 [GNB4], 111159618 [GNG2], 111149566 [GNG3], 111160502 [GNG4], 111143000 [GNG5], 111161718 [GNG7], 111160835 [GNG8], 111145828 [GNG10], 111147333 [GNG11], 111142967 [GNG12], 111156207 [GNG13], 111147281 [GNGT1], 111151818 [GNGT2]); 111153498 [GNAQ] group (GNB5, GNG14, 111153498 [GNAQ], 111154601 [GNB1], 111145586 [GNB2], 111159773 [GNB3], 111148588 [GNB4], 111159618 [GNG2], 111149566 [GNG3], 111160502 [GNG4], 111143000 [GNG5], 111161718 [GNG7], 111160835 [GNG8], 111145828 [GNG10], 111147333 [GNG11], 111142967 [GNG12], 111156207 [GNG13], 111147281 [GNGT1], 111151818 [GNGT2])
111155312 [GNAI] group -| ADCY3 group
111153498 [GNAQ] group -> 111141432 [PLCB] group (111141432 [PLCB], 111162302 [PLCB], 111141620 [PLCB], 111150005 [PLCB])
111141432 [PLCB] group is linked to 111158087 [PRKCA]/111162208 [PRKCB]/111139613 [PRKCG] via Diacylglycerol
111144644 [MTNR1A] -> 111155312 [GNAI] group
111155312 [GNAI] group -> KCNJ3 group (KCNJ3, KCNJ6, KCNJ9, KCNJ5)

Genes:
111145480: glutamate receptor ionotropic, NMDA 1 [K05208]
111145775: glutamate receptor ionotropic, NMDA 1 [K05208]
111156070: glutamate receptor ionotropic, NMDA 2A [K05209]
111142166: glutamate receptor ionotropic, NMDA 2B [K05210]
111160373: glutamate receptor ionotropic, NMDA 2C [K05211]
111160688: glutamate receptor ionotropic, NMDA 2D [K05212]
111158594: calmodulin-like [K02183]
111158606: calmodulin-like protein 3 [K02183]
111154855: calmodulin-like protein 6 [K02183]
111160633: calmodulin-3 [K02183]
111155835: calmodulin-2 [K02183]
111148494: calmodulin-1 isoform X1 [K02183]
111153268: calmodulin-like protein 4 isoform X1 [K02183]
111140840: calcium/calmodulin-dependent protein kinase type II subunit alpha [K04515; EC 2.7.11.17]
111145432: calcium/calmodulin-dependent protein kinase type II subunit gamma isoform X1 [K04515; EC 2.7.11.17]
111153485: calcium/calmodulin-dependent protein kinase type II subunit delta isoform X1 [K04515; EC 2.7.11.17]
111156985: calcium/calmodulin-dependent protein kinase type II subunit beta [K04515; EC 2.7.11.17]
NOS1 (111156411): nitric oxide synthase, brain [K13240; EC 1.14.13.39]
111162236: LOW QUALITY PROTEIN: mitogen-activated protein kinase 3 [K04371; EC 2.7.11.24]
111142759: mitogen-activated protein kinase 1 [K04371; EC 2.7.11.24]
111148567: ribosomal protein S6 kinase alpha-5 isoform X1 [K04445; EC 2.7.11.1]
111147575: cyclic AMP-responsive element-binding protein 1 [K05870]
ITPR1 (111144005): inositol 1,4,5-triphosphate receptor type 1 [K04958]
ITPR3 (111152507): inositol 1,4,5-triphosphate receptor type 3 [K04960]
111161376: LOW QUALITY PROTEIN: ryanodine receptor 1 [K04961]
111144745: ryanodine receptor 2 [K04962]
111159558: ryanodine receptor 3 [K04963]
111151138: carboxyl-terminal PDZ ligand of neuronal nitric oxide synthase protein isoform X1 [K16513]
111139263: dexamethasone-induced Ras-related protein 1 [K07843]
111155312: guanine nucleotide-binding protein G(i) subunit alpha-1 [K04630]
111143783: guanine nucleotide-binding protein G(i) subunit alpha-2 [K04630]
GNAI3 (111143343): guanine nucleotide-binding protein G(k) subunit alpha [K04630]
111157367: guanine nucleotide-binding protein G(o) subunit alpha [K04534]
111154601: guanine nucleotide-binding protein G(I)/G(S)/G(T) subunit beta-1 [K04536]
111145586: guanine nucleotide-binding protein G(I)/G(S)/G(T) subunit beta-2 isoform X1 [K04537]
111159773: guanine nucleotide-binding protein G(I)/G(S)/G(T) subunit beta-3 [K07825]
111148588: guanine nucleotide-binding protein subunit beta-4 [K04538]
GNB5 (111140421): guanine nucleotide-binding protein subunit beta-5 [K04539]
111159618: guanine nucleotide-binding protein G(I)/G(S)/G(O) subunit gamma-2 isoform X1 [K07826]
111149566: guanine nucleotide-binding protein G(I)/G(S)/G(O) subunit gamma-3 [K04540]
111160502: guanine nucleotide-binding protein G(I)/G(S)/G(O) subunit gamma-4 [K04541]
111143000: guanine nucleotide-binding protein G(I)/G(S)/G(O) subunit gamma-5 [K04542]
111161718: guanine nucleotide-binding protein G(I)/G(S)/G(O) subunit gamma-7 [K04543]
111160835: guanine nucleotide-binding protein G(I)/G(S)/G(O) subunit gamma-8 [K04544]
111145828: guanine nucleotide-binding protein G(I)/G(S)/G(O) subunit gamma-10 [K04545]
111147333: guanine nucleotide-binding protein G(I)/G(S)/G(O) subunit gamma-11 [K04546]
GNG14 (111162432): uncharacterized LOC105372280 homolog [K04347]
111142967: guanine nucleotide-binding protein G(I)/G(S)/G(O) subunit gamma-12 [K04347]
111156207: guanine nucleotide-binding protein G(I)/G(S)/G(O) subunit gamma-13 [K04547]
111147281: guanine nucleotide-binding protein G(T) subunit gamma-T1 [K04548]
111151818: guanine nucleotide-binding protein G(I)/G(S)/G(O) subunit gamma-T2 [K04549]
111140968: glutamate receptor 1 [K05197]
111153762: glutamate receptor 2 [K05198]
111157250: glutamate receptor 3 [K05199]
111153760: glutamate receptor 4 [K05200]
111151233: voltage-dependent calcium channel T type alpha-1G [K04854]
111156013: voltage-dependent calcium channel T type alpha-1H [K04855]
111157525: voltage-dependent calcium channel T type alpha-1I [K04856]
111142372: pituitary adenylate cyclase-activating polypeptide [K05262]
111147323: pituitary adenylate cyclase-activating polypeptide type I receptor [K04587]
111141614: LOW QUALITY PROTEIN: guanine nucleotide-binding protein G(s) subunit alpha isoforms XLas [K04632]
111141312: neuroendocrine secretory protein 55 [K04632]
111157054: adenylate cyclase type 1 [K08041; EC 4.6.1.1]
111153427: adenylate cyclase type 2 [K08042; EC 4.6.1.1]
ADCY3 (111154044): adenylate cyclase type 3 isoform X1 [K08043; EC 4.6.1.1]
111162403: adenylate cyclase type 4 isoform X1 [K08044; EC 4.6.1.1]
111155044: adenylate cyclase type 5 [K08045; EC 4.6.1.1]
111157825: adenylate cyclase type 6 [K08046; EC 4.6.1.1]
111157326: adenylate cyclase type 7 isoform X1 [K08047; EC 4.6.1.1]
111146667: adenylate cyclase type 8 [K08048; EC 4.6.1.1]
111156133: adenylate cyclase type 9 [K08049; EC 4.6.1.1]
111147511: adenylate cyclase type 10-like isoform X1 [K11265; EC 4.6.1.1]
ADCY10 (111150861): adenylate cyclase type 10 [K11265; EC 4.6.1.1]
111162516: cAMP-dependent protein kinase catalytic subunit alpha isoform X1 [K04345; EC 2.7.11.11]
111143399: cAMP-dependent protein kinase catalytic subunit beta isoform X1 [K04345; EC 2.7.11.11]
111153821: LOW QUALITY PROTEIN: guanylate cyclase soluble subunit alpha-2 [K12318; EC 4.6.1.2]
GUCY1A1 (111155838): guanylate cyclase soluble subunit alpha-3 [K12318; EC 4.6.1.2]
111147095: LOW QUALITY PROTEIN: guanylate cyclase soluble subunit beta-2-like [K12319; EC 4.6.1.2]
GUCY1B1 (111154115): guanylate cyclase soluble subunit beta-1 [K12319; EC 4.6.1.2]
PRKG1 (111145213): cGMP-dependent protein kinase 1 isoform X1 [K07376; EC 2.7.11.12]
PRKG2 (111149130): cGMP-dependent protein kinase 2 isoform X1 [K19477; EC 2.7.11.12]
111159674: voltage-dependent calcium channel L type alpha-1C [K04850]
111143738: voltage-dependent calcium channel L type alpha-1D [K04851]
111154372: melatonin receptor type 1B [K04286]
111144644: melatonin receptor type 1A [K04285]
111153498: guanine nucleotide-binding protein G(q) subunit alpha [K04634]
111141432: 1-phosphatidylinositol 4,5-bisphosphate phosphodiesterase beta-1 [K05858; EC 3.1.4.11]
111162302: 1-phosphatidylinositol 4,5-bisphosphate phosphodiesterase beta-2 isoform X1 [K05858; EC 3.1.4.11]
111141620: 1-phosphatidylinositol 4,5-bisphosphate phosphodiesterase beta-4 isoform X1 [K05858; EC 3.1.4.11]
111150005: 1-phosphatidylinositol 4,5-bisphosphate phosphodiesterase beta-3 isoform X1 [K05858; EC 3.1.4.11]
111158087: protein kinase C alpha type isoform X1 [K02677; EC 2.7.11.13]
111162208: protein kinase C beta type isoform X1 [K19662; EC 2.7.11.13]
111139613: protein kinase C gamma type [K19663; EC 2.7.11.13]
KCNJ3 (111143157): G protein-activated inward rectifier potassium channel 1 [K04997]
KCNJ5 (111153936): G protein-activated inward rectifier potassium channel 4 [K04999]
KCNJ6 (111155756): G protein-activated inward rectifier potassium channel 2 [K05000]
KCNJ9 (111139030): G protein-activated inward rectifier potassium channel 3 [K05002]
PER1 (111161174): period circadian protein homolog 1 [K21944]
PER2 (111145278): LOW QUALITY PROTEIN: period circadian protein homolog 2 [K02633]
PER3 (111154647): period circadian protein homolog 3 isoform X1 [K21945]
FOS (111148602): proto-oncogene protein c-fos [K04379]

Compounds on the reference map, across all species:
L-Glutamate; Calcium cation; Diacylglycerol; Potassium cation; Nitric oxide; 3',5'-Cyclic AMP; 3',5'-Cyclic GMP; Sodium cation; Melatonin

Related pathways:
MAPK signaling pathway; Circadian rhythm
